TRNA-queuosine biosynthesis in Fructobacillus pseudoficulneus

Class: tRNA modification. Proteins placed by automatic annotation (unreviewed entries).

Member: tRNA-guanosine(34) preQ1 transglycosylase (EC 2.4.2.29). Genes: tgt (FPFC_013740, A0A3F3GS76)
  7-aminomethyl-7-carbaguanine + guanosine(34) in tRNA = 7-aminomethyl-7-carbaguanosine(34) in tRNA + guanine [RHEA:24104]
Member: S-adenosylmethionine:tRNA ribosyltransferase-isomerase (EC 2.4.99.17). Genes: queA (FPFC_022310, A0A3F3GTG4)
  7-aminomethyl-7-carbaguanosine(34) in tRNA + S-adenosyl-L-methionine = epoxyqueuosine(34) in tRNA + adenine + L-methionine + 2 H(+) [RHEA:32155]
